Glycine, serine, alanine, and threonine metabolism in Fusobacterium mortiferum ATCC 9817
Subsystem of AGORA2 Fusobacterium mortiferum ATCC 9817, a genome-scale metabolic model of Fusobacterium mortiferum ATCC 9817, version 2.01. It holds 13 reactions and 13 genes.

1. L-2-amino-3-oxobutanoate decarboxylation (spontaneous) (AOBUTDs), EC 1.1.1.381
   L-2-amino-3-oxobutanoic acid + H+ => ammonioacetone + CO2  (cytosol)

2. aminopropanol dehydrogenase (APPLDH), EC 1.1.1.75
   ammonioacetone + H+ + NADH => 1-Aminopropan-2-ol + NAD+  (cytosol)

3. aspartate-semialdehyde dehydrogenase (ASAD), EC 1.2.1.11
   L-Aspartate 4-semialdehyde + NADP+ + phosphate <=> 4-Phospho-L-aspartate + H+ + NADPH  (cytosol)
   Genes: 469616.3.193_2.peg

4. aspartate kinase, irreversible (ASPKi)
   L-aspartate + ATP => 4-Phospho-L-aspartate + ADP  (cytosol)
   Genes: 469616.3.194.peg

5. Choline sulfate sulfohydrolase (CHOLSH), EC 3.1.6.6
   Choline sulfate + H2O => Choline + H+ + sulfate  (cytosol)
   Genes: 469616.3.peg.1041 or 469616.3.peg.504 or 469616.3.peg.804

6. homoserine kinase (HSK), EC 2.7.1.39
   ATP + L-homoserine => ADP + H+ + O-phosphonato-L-homoserine(2-)  (cytosol)
   Genes: 469616.3.1750_6.peg

7. 3-Phospho-D-glycerateNAD+ 2-oxidoreductase (PGCDr), EC 1.1.1.95
   3-Phospho-D-glycerate + NAD+ <=> 3-phosphonatooxypyruvate(3-) + H+ + NADH  (cytosol)
   Genes: 469616.3.736.peg

8. Phosphoserine Phosphatase (L-Serine) (PSP_L), EC 3.1.3.3
   H2O + O-Phospho-L-serine => phosphate + L-serine  (cytosol)
   Genes: 469616.3.753_4.peg

9. Glycine Hydroxymethyltransferase, Reversible (GHMT2r), EC 2.1.2.1
   L-serine + 5,6,7,8-Tetrahydrofolate <=> Glycine + H2O + 5,10-Methylenetetrahydrofolate  (cytosol)
   Genes: 469616.3.581.peg

10. serine-pyruvate aminotransferase (SPTc), EC 2.6.1.51
   Pyruvate + L-serine <=> L-alanine + 3-hydroxypyruvate  (cytosol)
   Genes: 469616.3.peg.658

11. d_Serine deaminase (SERD_D), EC 4.3.1.18
   D-serine => Ammonium + Pyruvate  (cytosol)
   Genes: 469616.3.peg.2174

12. Threonine aldolase (THRAi)
   L-threonine => Acetaldehyde + Glycine  (cytosol)
   Genes: 469616.3.2040.peg

13. L-Threonine Deaminase (THRD_L), EC 4.3.1.19
   L-threonine => 2-Oxobutanoate + Ammonium  (cytosol)
   Genes: 469616.3.914_1.peg

Genes: 469616.3.193_2.peg, 469616.3.194.peg, 469616.3.peg.1041, 469616.3.peg.504, 469616.3.peg.804, 469616.3.581.peg, 469616.3.1750_6.peg, 469616.3.736.peg, 469616.3.753_4.peg, 469616.3.peg.2174, 469616.3.peg.658, 469616.3.2040.peg, 469616.3.914_1.peg